Tetrahydrofolate biosynthesis in Streptomyces antnestii

Class: Cofactor biosynthesis. Proteins placed by automatic annotation (unreviewed entries).

Sub-pathway: 2-amino-4-hydroxy-6-hydroxymethyl-7,8-dihydropteridine diphosphate from 7,8-dihydroneopterin triphosphate
Step 3 of 4: dihydroneopterin aldolase (EC 4.1.2.25). Genes: folB (EOT10_35830, A0A3S2V8V4)
  7,8-dihydroneopterin = 6-hydroxymethyl-7,8-dihydropterin + glycolaldehyde [RHEA:10540]
Step 4 of 4: 2-amino-4-hydroxy-6-hydroxymethyldihydropteridine diphosphokinase (EC 2.7.6.3). Genes: folK (EOT10_35825, A0A437P3A8)
  6-hydroxymethyl-7,8-dihydropterin + ATP = (7,8-dihydropterin-6-yl)methyl diphosphate + AMP + H(+) [RHEA:11412]

Sub-pathway: 7,8-dihydrofolate from 2-amino-4-hydroxy-6-hydroxymethyl-7,8-dihydropteridine diphosphate and 4-aminobenzoate
Step 1 of 2: dihydropteroate synthase (EC 2.5.1.15). Genes: folP (EOT10_35840, A0A437P3N2)
  (7,8-dihydropterin-6-yl)methyl diphosphate + 4-aminobenzoate = 7,8-dihydropteroate + diphosphate [RHEA:19949]

Not placed at a step:
Other members. Genes: folP (EOT10_34890, A0A3S2W9T9)
